IMP biosynthesis via de novo pathway in Thiohalospira halophila DSM 15071

Class: Purine metabolism. Proteins placed by automatic annotation (unreviewed entries).

Sub-pathway: IMP from 5-formamido-1-(5-phospho-D-ribosyl)imidazole-4-carboxamide
Step 1 of 1: IMP cyclohydrolase (EC 3.5.4.10); phosphoribosylaminoimidazolecarboxamide formyltransferase (EC 2.1.2.3). Genes: purH (SAMN05660831_00822, A0A1I1PVT7)
  IMP + H2O = 5-formamido-1-(5-phospho-D-ribosyl)imidazole-4-carboxamide [RHEA:18445]
  (6R)-10-formyltetrahydrofolate + 5-amino-1-(5-phospho-beta-D-ribosyl)imidazole-4-carboxamide = 5-formamido-1-(5-phospho-D-ribosyl)imidazole-4-carboxamide + (6S)-5,6,7,8-tetrahydrofolate [RHEA:22192]

Sub-pathway: N(1)-(5-phospho-D-ribosyl)glycinamide from 5-phospho-alpha-D-ribose 1-diphosphate
Step 1 of 2: amidophosphoribosyltransferase (EC 2.4.2.14). Genes: purF (SAMN05660831_00660, A0A1I1P8N5)
  5-phospho-beta-D-ribosylamine + L-glutamate + diphosphate = 5-phospho-alpha-D-ribose 1-diphosphate + L-glutamine + H2O [RHEA:14905]
Step 2 of 2: phosphoribosylamine--glycine ligase (EC 6.3.4.13). Genes: purD (SAMN05660831_00821, A0A1I1Q7B9)
  5-phospho-beta-D-ribosylamine + glycine + ATP = N(1)-(5-phospho-beta-D-ribosyl)glycinamide + ADP + phosphate + H(+) [RHEA:17453]

Sub-pathway: N(2)-formyl-N(1)-(5-phospho-D-ribosyl)glycinamide from N(1)-(5-phospho-D-ribosyl)glycinamide (10-formyl THF route)
Step 1 of 1: phosphoribosylglycinamide formyltransferase 1 (EC 2.1.2.2). Genes: purN (SAMN05660831_01065, A0A1I1QG49)
  N(1)-(5-phospho-beta-D-ribosyl)glycinamide + (6R)-10-formyltetrahydrofolate = N(2)-formyl-N(1)-(5-phospho-beta-D-ribosyl)glycinamide + (6S)-5,6,7,8-tetrahydrofolate + H(+) [RHEA:15053]

Sub-pathway: 5-amino-1-(5-phospho-D-ribosyl)imidazole from N(2)-formyl-N(1)-(5-phospho-D-ribosyl)glycinamide
Step 1 of 2: phosphoribosylformylglycinamidine synthase (EC 6.3.5.3). Genes: purL (SAMN05660831_01103, A0A1I1QK35)
  N(2)-formyl-N(1)-(5-phospho-beta-D-ribosyl)glycinamide + L-glutamine + ATP + H2O = 2-formamido-N(1)-(5-O-phospho-beta-D-ribosyl)acetamidine + L-glutamate + ADP + phosphate + H(+) [RHEA:17129]
Step 2 of 2: phosphoribosylformylglycinamidine cyclo-ligase (EC 6.3.3.1). Genes: purM (SAMN05660831_01066, A0A1I1Q9P3)
  2-formamido-N(1)-(5-O-phospho-beta-D-ribosyl)acetamidine + ATP = 5-amino-1-(5-phospho-beta-D-ribosyl)imidazole + ADP + phosphate + H(+) [RHEA:23032]

Sub-pathway: 5-amino-1-(5-phospho-D-ribosyl)imidazole-4-carboxylate from 5-amino-1-(5-phospho-D-ribosyl)imidazole (N5-CAIR route)
Step 1 of 2: 5-(carboxyamino)imidazole ribonucleotide synthase (EC 6.3.4.18). Genes: purK (SAMN05660831_01665, A0A1I1SDU4)
  5-amino-1-(5-phospho-beta-D-ribosyl)imidazole + hydrogencarbonate + ATP = 5-carboxyamino-1-(5-phospho-D-ribosyl)imidazole + ADP + phosphate + 2 H(+) [RHEA:19317]
Step 2 of 2: 5-(carboxyamino)imidazole ribonucleotide mutase (EC 5.4.99.18). Genes: purE (SAMN05660831_01664, A0A1I1SDL7)
  5-carboxyamino-1-(5-phospho-D-ribosyl)imidazole + H(+) = 5-amino-1-(5-phospho-D-ribosyl)imidazole-4-carboxylate [RHEA:13193]

Sub-pathway: 5-amino-1-(5-phospho-D-ribosyl)imidazole-4-carboxamide from 5-amino-1-(5-phospho-D-ribosyl)imidazole-4-carboxylate
Step 1 of 2: phosphoribosylaminoimidazolesuccinocarboxamide synthase (EC 6.3.2.6). Genes: purC (SAMN05660831_02582, A0A1I1W6L5)
  5-amino-1-(5-phospho-D-ribosyl)imidazole-4-carboxylate + L-aspartate + ATP = (2S)-2-[5-amino-1-(5-phospho-beta-D-ribosyl)imidazole-4-carboxamido]succinate + ADP + phosphate + 2 H(+) [RHEA:22628]
Step 2 of 2: adenylosuccinate lyase (EC 4.3.2.2). Genes: SAMN05660831_00527 (A0A1I1PB36)
  N(6)-(1,2-dicarboxyethyl)-AMP = fumarate + AMP [RHEA:16853]
  (2S)-2-[5-amino-1-(5-phospho-beta-D-ribosyl)imidazole-4-carboxamido]succinate = 5-amino-1-(5-phospho-beta-D-ribosyl)imidazole-4-carboxamide + fumarate [RHEA:23920]
